MapMan bin: Cell wall organisation > pectin > modification and degradation > pectin-dependent cell adhesion > fucosyl transferase (FRB)
Species: Cucumis sativus
Database: MapMan bin assignment (MapMan store resource 536)
Identifier: 21.3.5.5.4
Parent bin: Cell wall organisation > pectin > modification and degradation > pectin-dependent cell adhesion

Genes assigned to this bin (3):
- csav3_2g001160
- csav3_3g034250
- csav3_6g001600
